# Lig1
Organism: Rattus norvegicus (translated from human by orthology)
Evidence: text mining, prediction, high-throughput screens or automatic expansion of pathway diagrams; not curated as such by hand
Identifier: Q9JHY8
Protein name: DNA ligase 1

Text-mined or predicted regulation:
Phosphorylation at Ser67 by A6HQ28 [PhosphoNetworks]; Dyrk3 [PhosphoNetworks]
Phosphorylation at Ser913 by Csnk2a1 [PhosphoNetworks]; Csnk2a2 [PhosphoNetworks]